Organism: Beta vulgaris
Source: MapMan bin assignment (PLAZA 5.0)

Genes assigned to this bin (1):
- EL10As4g23416

MapMan bin: Vesicle trafficking > Golgi-ER retrograde trafficking > vesicle tethering > COG tethering complex > component COG2
Identifier: 22.2.3.1.2
Parent bin: Vesicle trafficking > Golgi-ER retrograde trafficking > vesicle tethering > COG tethering complex
